MapMan bin: Lipid metabolism > glycerolipid biosynthesis > phosphatidylethanolamine > CDP-ethanolamine pathway > CTP:phosphorylethanolamine cytidylyltransferase
Species: Cucumis sativus L.
Database: MapMan bin assignment (PLAZA 5.0)
Identifier: 5.2.4.1.3
Parent bin: Lipid metabolism > glycerolipid biosynthesis > phosphatidylethanolamine > CDP-ethanolamine pathway

Genes assigned to this bin (2):
- CsaV3_1G032230
- CsaV3_3G032910
